Pentose phosphate pathway in Deinococcus maricopensis DSM 21211

Class: Carbohydrate degradation. Proteins placed by automatic annotation (unreviewed entries).

Sub-pathway: D-ribose 5-phosphate from D-ribulose 5-phosphate (non-oxidative stage)
Step 1 of 1: ribose-5-phosphate isomerase (EC 5.3.1.6). Genes: rpiA (Deima_2367, E8UAB6)
  aldehydo-D-ribose 5-phosphate = D-ribulose 5-phosphate [RHEA:14657]

Sub-pathway: D-glyceraldehyde 3-phosphate and beta-D-fructose 6-phosphate from D-ribose 5-phosphate and D-xylulose 5-phosphate (non-oxidative stage)
Step 2 of 3: transaldolase (EC 2.2.1.2). Genes: tal (Deima_1812, E8U8S1)
  D-sedoheptulose 7-phosphate + D-glyceraldehyde 3-phosphate = D-erythrose 4-phosphate + beta-D-fructose 6-phosphate [RHEA:17053]

Sub-pathway: D-ribulose 5-phosphate from D-glucose 6-phosphate (oxidative stage)
Step 1 of 3: glucose-6-phosphate dehydrogenase (NADP(+)) (EC 1.1.1.49); glucose-6-phosphate dehydrogenase [NAD(P)(+)] (EC 1.1.1.363). Genes: zwf (Deima_2379, E8UAC8)
  D-glucose 6-phosphate + NADP(+) = 6-phospho-D-glucono-1,5-lactone + NADPH + H(+) [RHEA:15841]
Step 2 of 3: 6-phosphogluconolactonase (EC 3.1.1.31). Genes: pgl (Deima_2381, E8UAD0)
  6-phospho-D-glucono-1,5-lactone + H2O = 6-phospho-D-gluconate + H(+) [RHEA:12556]
